Galactose metabolism in Sphingobacterium detergens

Class: Carbohydrate metabolism. Proteins placed by automatic annotation (unreviewed entries).

Member: galactokinase (EC 2.7.1.6). Genes: galK (DFQ12_3684, A0A420AYM9)
  alpha-D-galactose + ATP = alpha-D-galactose 1-phosphate + ADP + H(+) [RHEA:13553]
Member: UDP-glucose--hexose-1-phosphate uridylyltransferase (EC 2.7.7.12). Genes: DFQ12_3685 (A0A420AYN6)
  alpha-D-galactose 1-phosphate + UDP-alpha-D-glucose = alpha-D-glucose 1-phosphate + UDP-alpha-D-galactose [RHEA:13989]
Member: UDP-glucose 4-epimerase (EC 5.1.3.2). Genes: DFQ12_5268 (A0A420AGJ9)
  UDP-alpha-D-glucose = UDP-alpha-D-galactose [RHEA:22168]
